MapMan bin: Cell division > cell cycle organisation > cell cycle control
Species: Beta vulgaris subsp. vulgaris
Database: MapMan bin assignment (MapMan store resource 534)
Identifier: 13.2.1
Parent bin: Cell division > cell cycle organisation
Child terms with annotated genes: Cell division > cell cycle organisation > cell cycle control > CYCLIN regulatory protein activities (33); Cell division > cell cycle organisation > cell cycle control > CYCLIN-dependent protein kinase complex (14); Cell division > cell cycle organisation > cell cycle control > CYCLIN-dependent protein kinase inhibitor activities (10); Cell division > cell cycle organisation > cell cycle control > key regulatory protein (RBR) (1); Cell division > cell cycle organisation > cell cycle control > regulatory checkpoint kinase (WEE1) (1); Cell division > cell cycle organisation > cell cycle control > regulatory protein (FBL17) (1); Cell division > cell cycle organisation > cell cycle control > regulatory helicase (RTEL) (1); Cell division > cell cycle organisation > cell cycle control > mobile transcription factor (MYB3R1/R4) (1); Cell division > cell cycle organisation > cell cycle control > MuvB/DREAM regulatory complexes (8)

Cell division > cell cycle organisation > cell cycle control > CYCLIN regulatory protein activities (33):
- bv1_007000_kfwm
- bv1_008180_fgku
- bv1_013710_uqrf
- bv1_015310_widp
- bv1_015630_umuy
- bv1_017520_rzoc
- bv1_018480_fjgi
- bv1_022750_mgnp
- bv2_043610_fsxe
- bv2_047000_ezac
- bv3_060560_joyq
- bv3_063350_hhcj
- bv3_063360_optt
- bv4_074110_naky
- bv4_081100_dycn
- bv4_081110_sjor
- bv4_081550_xsis
- bv4_083180_rwax
- bv5_112240_yopz
- bv6_127410_inos
- bv6_128100_wtwr
- bv6_130760_hwmz
- bv6_130770_ktyo
- bv6_138970_wzii
- bv6_155920_sgpn
- bv7_163150_tchj
- bv7_178630_sunn
- bv9_223040_jzqa
- bv9_224180_fmcp
- bv9_224350_gwah
- bv_004440_xdnd
- bv_008650_oxxg
- bv_010490_nmyu

Cell division > cell cycle organisation > cell cycle control > CYCLIN-dependent protein kinase complex (14):
bv1_013800_omfh, bv1_020320_gttr, bv4_074410_gdcm, bv4_078040_ouej, bv4_078300_oxgy, bv5_110640_gugq, bv5_112070_reoj, bv6_135070_zhft, bv6_142360_doog, bv6_151410_rtzw, bv8_192040_ttuh, bv8_196820_shcg, bv9_210460_fsmg, bv9_225480_kcss

Cell division > cell cycle organisation > cell cycle control > CYCLIN-dependent protein kinase inhibitor activities (10):
bv5_111790_uejn bv6_148130_mrmk bv7_167530_nyhw bv7_173980_pzan bv7_168430_nfdn bv_003460_phqp bv6_130560_fdjm bv8_200680_gmst bv4_072710_idnf bv1_020800_gkwx

Cell division > cell cycle organisation > cell cycle control > key regulatory protein (RBR) (1):
bv1_022190_dxhq

Cell division > cell cycle organisation > cell cycle control > regulatory checkpoint kinase (WEE1) (1):
bv7_164020_qixy

Cell division > cell cycle organisation > cell cycle control > regulatory protein (FBL17) (1):
- bv5_120340_ugnh

Cell division > cell cycle organisation > cell cycle control > regulatory helicase (RTEL) (1):
bv9_220660_ijex

Cell division > cell cycle organisation > cell cycle control > mobile transcription factor (MYB3R1/R4) (1):
- bv2_031880_ghua

Cell division > cell cycle organisation > cell cycle control > MuvB/DREAM regulatory complexes (8):
- bv2_032000_mewc
- bv4_081320_zcno
- bv5_118130_rkdz
- bv7_170910_tctt
- bv7_170920_rwnw
- bv8_196780_gare
- bv9_212530_xpys
- bv_012080_sqjh
